Complex: Predicted complex ABCD4-ANKH-DEPDC1-FAM234B and others
Organism: Homo sapiens
Complex Portal accession: CPX-25126

Components:
- FAM234B (Protein FAM234B, UniProt A2RU67)
- ABCD4 (Lysosomal cobalamin transporter ABCD4, UniProt O14678)
- SGCE (Epsilon-sarcoglycan, UniProt O43556)
- LAPTM4A (Lysosomal-associated transmembrane protein 4A, UniProt Q15012)
- DEPDC1 (DEP domain-containing protein 1A, UniProt Q5TB30)
- ANKH (Mineralization regulator ANKH, UniProt Q9HCJ1)

hu.MAP: huMAP3_06891.1
Evidence: machine learning method evidence used in automatic assertion (ECO:0008004)